Glycolysis in Maylandia zebra

Class: Carbohydrate degradation. Proteins placed by automatic annotation (unreviewed entries).

Sub-pathway: D-glyceraldehyde 3-phosphate and glycerone phosphate from D-glucose
Step 1 of 4: hexokinase (EC 2.7.1.1); glucokinase (EC 2.7.1.2). Genes: ENSMZEG00005011481.1 (A0A3P9BZN6), ENSMZEG00005011532.1 (A0A3P9BZP7), ENSMZEG00005005580.1 (A0A3P9CWH9), ENSMZEG00005012383.1 (A0A3P9DCT3)
  D-glucose + ATP = D-glucose 6-phosphate + ADP + H(+) [RHEA:17825]
  a D-hexose + ATP = a D-hexose 6-phosphate + ADP + H(+) [RHEA:22740]
Step 1 of 4: hexokinase (EC 2.7.1.1); glucokinase (EC 2.7.1.2). Genes: ENSMZEG00005001539.1 (A0A3P9AWA2)
  D-glucose + ATP = D-glucose 6-phosphate + ADP + H(+) [RHEA:17825]
  a D-hexose + ATP = a D-hexose 6-phosphate + ADP + H(+) [RHEA:22740]
  D-fructose + ATP = D-fructose 6-phosphate + ADP + H(+) [RHEA:16125]
Step 1 of 4: hexokinase (EC 2.7.1.1); glucokinase (EC 2.7.1.2); mannokinase (EC 2.7.1.7). Genes: ENSMZEG00005010696.1 (A0A3P9BW52)
  D-glucose + ATP = D-glucose 6-phosphate + ADP + H(+) [RHEA:17825]
  a D-hexose + ATP = a D-hexose 6-phosphate + ADP + H(+) [RHEA:22740]
  D-fructose + ATP = D-fructose 6-phosphate + ADP + H(+) [RHEA:16125]
  D-mannose + ATP = D-mannose 6-phosphate + ADP + H(+) [RHEA:11028]
Step 2 of 4: glucose-6-phosphate isomerase (EC 5.3.1.9). Genes: pgi (A0A3P9BDF9)
  alpha-D-glucose 6-phosphate = beta-D-fructose 6-phosphate [RHEA:11816]
Step 3 of 4: 6-phosphofructokinase (EC 2.7.1.11). Genes: ENSMZEG00005001836.1 (A0A3P9AXC7), ENSMZEG00005004454.1 (A0A3P9B7F3), ENSMZEG00005007860.1 (A0A3P9BLC4), ENSMZEG00005009192.1 (A0A3P9BQS4), ENSMZEG00005017086.1 (A0A3P9CKM0)
  beta-D-fructose 6-phosphate + ATP = beta-D-fructose 1,6-bisphosphate + ADP + H(+) [RHEA:16109]
Step 4 of 4: fructose-bisphosphate aldolase (EC 4.1.2.13). Genes: ENSMZEG00005007932.1 (A0A3P9BKR2), ENSMZEG00005013286.1 (A0A3P9C5W8), ENSMZEG00005013474.1 (A0A3P9C6M9), ENSMZEG00005013655.1 (A0A3P9C7E3), ENSMZEG00005019093.1 (A0A3P9CTB7)
  beta-D-fructose 1,6-bisphosphate = D-glyceraldehyde 3-phosphate + dihydroxyacetone phosphate [RHEA:14729]

Sub-pathway: D-glyceraldehyde 3-phosphate from glycerone phosphate
Step 1 of 1: triose-phosphate isomerase (EC 5.3.1.1); methylglyoxal synthase (EC 4.2.3.3). Genes: ENSMZEG00005001578.1 (A0A3P9AX15), ENSMZEG00005017807.1 (A0A3P9CP40), ENSMZEG00005017813.1 (A0A3P9CPV2)
  D-glyceraldehyde 3-phosphate = dihydroxyacetone phosphate [RHEA:18585]
  dihydroxyacetone phosphate = methylglyoxal + phosphate [RHEA:17937]

Sub-pathway: pyruvate from D-glyceraldehyde 3-phosphate
Step 1 of 5: glyceraldehyde-3-phosphate dehydrogenase (phosphorylating) (EC 1.2.1.12); glyceraldehyde-3-phosphate dehydrogenase (NAD(P)(+)) (phosphorylating) (EC 1.2.1.59). Genes: ENSMZEG00005006688.1 (A0A3P9BGE1)
  D-glyceraldehyde 3-phosphate + phosphate + NAD(+) = (2R)-3-phospho-glyceroyl phosphate + NADH + H(+) [RHEA:10300]
Step 1 of 5: glyceraldehyde-3-phosphate dehydrogenase (phosphorylating) (EC 1.2.1.12); glyceraldehyde-3-phosphate dehydrogenase (NAD(P)(+)) (phosphorylating) (EC 1.2.1.59). Genes: ENSMZEG00005002111.1 (A0A3P9AYF4), ENSMZEG00005017606.1 (A0A3P9CMF9)
  D-glyceraldehyde 3-phosphate + phosphate + NAD(+) = (2R)-3-phospho-glyceroyl phosphate + NADH + H(+) [RHEA:10300]
  S-nitroso-L-cysteinyl-[GAPDH] + L-cysteinyl-[protein] = L-cysteinyl-[GAPDH] + S-nitroso-L-cysteinyl-[protein] [RHEA:66684]
Step 2 of 5: phosphoglycerate kinase (EC 2.7.2.3). Genes: ENSMZEG00005009698.1 (A0A3P9BSJ1)
  (2R)-3-phosphoglycerate + ATP = (2R)-3-phospho-glyceroyl phosphate + ADP [RHEA:14801]
Step 4 of 5: phosphopyruvate hydratase (EC 4.2.1.11). Genes: ENSMZEG00005005363.1 (A0A3P9BAU1), ENSMZEG00005013147.1 (A0A3P9C602), ENSMZEG00005021061.1 (A0A3P9D0S4)
  (2R)-2-phosphoglycerate = phosphoenolpyruvate + H2O [RHEA:10164]
Step 5 of 5: pyruvate kinase (EC 2.7.1.40). Genes: ENSMZEG00005004739.1 (A0A3P9B8A8), ENSMZEG00005007244.1 (A0A3P9BI08), ENSMZEG00005016142.1 (A0A3P9CH80)
  pyruvate + ATP = phosphoenolpyruvate + ADP + H(+) [RHEA:18157]

Not placed at a step:
Other members. Genes: ENSMZEG00005001608.1 (A0A3P9AWD6), ENSMZEG00005005363.1 (A0A3P9BAS5), ENSMZEG00005013250.1 (A0A3P9C5Q6), ENSMZEG00005017787.1 (A0A3P9CN88)
